Organism: Lolium perenne
Source: MapMan bin assignment (PLAZA 5.0)

Genes assigned to this bin (2):
- V3.Lp_chr3_0G12016
- V3.Lp_chr3_0G8858

MapMan bin: Chromatin organisation > post-translational histone modification > histone lysine methylation > class-I histone methyltransferase activities > PRC2 histone methylation complex > associated protein factors > histone H3 demethylase (ICU11/CP)
Identifier: 12.3.3.2.1.2.7
Parent bin: Chromatin organisation > post-translational histone modification > histone lysine methylation > class-I histone methyltransferase activities > PRC2 histone methylation complex > associated protein factors
